Pathway: Ferroptosis - Sinocyclocheilus grahami (golden-line barbel)
KEGG pathway sgh04216
Organism: Sinocyclocheilus grahami (golden-line barbel) (Eukaryotes > Animals > Fishes > Cypriniformes)
Projected from a reference pathway through KEGG orthologs, so not all of it need apply to this organism.
Class: Cellular Processes > Cell growth and death

Ferroptosis is a regulated form of cell death and characterized by a production of reactive oxygen species (ROS) from accumulated iron and lipid peroxidation. It can be induced by experimental compounds (e.g.,erastin, RSL3) or clinical drugs(e.g., sulfasalazine, sorafenib) in cancer cell and certain normal cells. It is involved in multiple physiological and pathological processes, such as cancer cell death, neurodegenerative disease, tissue damage and acute renal failure.

Interactions and regulation (reference wiring, genes placed by orthology):
- Key: -> activation, -| inhibition, => induced expression, =| repressed expression, --- binding, -+- dissociation, ..> indirect effect, -/- lost interaction, ... state change.
- Erastin -| the complex of 107583968 [SLC7A11] group (107583968 [SLC7A11], 107578726 [SLC7A11], 107593222 [SLC7A11], 107573513 [SLC7A11]) + slc3a2b group (slc3a2b, 107597055 [SLC3A2], 107597056 [SLC3A2], 107559405 [SLC3A2], 107595329 [SLC3A2])
- Sorafenib (USAN/INN) -| the complex of 107583968 [SLC7A11] group + slc3a2b group
- L-Glutamate -| the complex of 107583968 [SLC7A11] group + slc3a2b group
- Sulfasalazine (USP/INN) -| the complex of 107583968 [SLC7A11] group + slc3a2b group
- slc3a2b group --- 107583968 [SLC7A11] group
- tp53/107592291 [TP53] =| 107583968 [SLC7A11] group
- RSL3 -| 107552704 [GPX4]
- Fe3+ --- tfa
- tfa --- tfr1b group (tfr1b, tfr1a, 107550442 [TFRC], 107586743 [TFRC])
- tfr1b group --- tfa
- pcbp2/107569168 [PCBP2] --- Fe2+
- vdac2 group (vdac2, 107597739 [VDAC2], 107589530 [VDAC2], 107559564 [VDAC3], 107560056 [VDAC3], 107602241 [VDAC3]) -> Hydroxyl radical/Hydrogen peroxide (indirect effect)
- cybb/107576937 [CYBB] -> Hydroxyl radical/Hydrogen peroxide (indirect effect)
- Fe3+ --- fth1a group (fth1a, 107548335 [FTH1], 107548336 [FTH1], 107549591 [FTH1], 107557243 [FTH1], 107572324 [FTH1], 107550010 [FTH1], 107583028 [FTH1], 107583029 [FTH1], 107583030 [FTH1], 107577390 [FTH1])
- ncoa4/107559775 [NCOA4] --- fth1a group

Genes:
- 107597055: 4F2 cell-surface antigen heavy chain-like [K06519]
- 107597056: 4F2 cell-surface antigen heavy chain-like [K06519]
- slc3a2b (107548235): 4F2 cell-surface antigen heavy chain-like [K06519]
- 107559405: 4F2 cell-surface antigen heavy chain-like [K06519]
- 107595329: 4F2 cell-surface antigen heavy chain-like [K06519]
- 107583968: cystine/glutamate transporter-like [K13869]
- 107578726: cystine/glutamate transporter-like [K13869]
- 107593222: cystine/glutamate transporter-like [K13869]
- 107573513: cystine/glutamate transporter-like [K13869]
- 107592291: cellular tumor antigen p53-like isoform X1 [K04451]
- tp53 (107599945): cellular tumor antigen p53 isoform X1 [K04451]
- gclc (107597697): glutamate--cysteine ligase catalytic subunit-like [K11204; EC 6.3.2.2]
- gclc (107570553): glutamate--cysteine ligase catalytic subunit [K11204; EC 6.3.2.2]
- 107599012: glutamate--cysteine ligase regulatory subunit-like [K11205]
- 107603255: glutamate--cysteine ligase regulatory subunit-like [K11205]
- gss (107601332): glutathione synthetase [K21456; EC 6.3.2.3]
- 107594436: glutathione synthetase-like [K21456; EC 6.3.2.3]
- 107552704: phospholipid hydroperoxide glutathione peroxidase, mitochondrial-like isoform X1 [K05361; EC 1.11.1.12]
- 107562746: long-chain-fatty-acid--CoA ligase 1-like isoform X1 [K01897; EC 6.2.1.3]
- 107592357: long-chain-fatty-acid--CoA ligase 4-like [K01897; EC 6.2.1.3]
- 107600170: long-chain-fatty-acid--CoA ligase 4-like [K01897; EC 6.2.1.3]
- acsl1 (107558189): long-chain-fatty-acid--CoA ligase 1 [K01897; EC 6.2.1.3]
- 107562630: long-chain-fatty-acid--CoA ligase 1-like [K01897; EC 6.2.1.3]
- 107566323: long-chain-fatty-acid--CoA ligase 5-like [K01897; EC 6.2.1.3]
- 107585759: long-chain-fatty-acid--CoA ligase 3-like [K01897; EC 6.2.1.3]
- 107581566: long-chain-fatty-acid--CoA ligase 5-like [K01897; EC 6.2.1.3]
- 107603247: long-chain-fatty-acid--CoA ligase 6-like isoform X1 [K01897; EC 6.2.1.3]
- acsl3b (107567703): long-chain-fatty-acid--CoA ligase 3-like [K01897; EC 6.2.1.3]
- 107571490: long-chain-fatty-acid--CoA ligase 1-like [K01897; EC 6.2.1.3]
- acsl6 (107570435): long-chain-fatty-acid--CoA ligase 6 isoform X1 [K01897; EC 6.2.1.3]
- 107553163: long-chain-fatty-acid--CoA ligase 6-like [K01897; EC 6.2.1.3]
- acsl1b (107552354): long-chain-fatty-acid--CoA ligase 1-like [K01897; EC 6.2.1.3]
- acsl4b (107597230): long-chain-fatty-acid--CoA ligase 4-like [K01897; EC 6.2.1.3]
- 107561285: long-chain-fatty-acid--CoA ligase 4-like [K01897; EC 6.2.1.3]
- 107552494: long-chain-fatty-acid--CoA ligase 3-like [K01897; EC 6.2.1.3]
- 107549488: lysophospholipid acyltransferase 5-like [K13515; EC 2.3.1.23, 2.3.1.-]
- 107598391: lysophospholipid acyltransferase 5-like isoform X1 [K13515; EC 2.3.1.23, 2.3.1.-]
- 107597051: diamine acetyltransferase 2-like [K00657; EC 2.3.1.57]
- sat1b (107591216): diamine acetyltransferase 1-like [K00657; EC 2.3.1.57]
- 107591481: diamine acetyltransferase 1-like isoform X1 [K00657; EC 2.3.1.57]
- 107591482: diamine acetyltransferase 1-like [K00657; EC 2.3.1.57]
- 107591484: diamine acetyltransferase 1-like [K00657; EC 2.3.1.57]
- sat2b (107596022): diamine acetyltransferase 2-like [K00657; EC 2.3.1.57]
- 107562183: diamine acetyltransferase 1-like [K00657; EC 2.3.1.57]
- sat2 (107595291): diamine acetyltransferase 2 [K00657; EC 2.3.1.57]
- 107562204: diamine acetyltransferase 1-like [K00657; EC 2.3.1.57]
- tfa (107553258): serotransferrin-1-like [K14736]
- tfr1b (107590232): transferrin receptor protein 1-like isoform X1 [K06503]
- 107550442: transferrin receptor protein 1-like [K06503]
- tfr1a (107564243): transferrin receptor protein 1-like [K06503]
- 107586743: transferrin receptor protein 1-like isoform X1 [K06503]
- steap3 (107549780): metalloreductase STEAP3 [K10142; EC 1.16.1.-]
- slc11a2 (107561796): natural resistance-associated macrophage protein 2 [K21398]
- 107574444: natural resistance-associated macrophage protein 2 [K21398]
- 107587097: zinc transporter ZIP8-like [K14714]
- 107587916: zinc transporter ZIP8-like [K14714]
- 107585247: LOW QUALITY PROTEIN: zinc transporter ZIP8-like [K14714]
- 107560970: zinc transporter ZIP14-like isoform X1 [K14720]
- 107561269: zinc transporter ZIP14-like isoform X1 [K14720]
- pcbp2 (107550327): poly(rC)-binding protein 2 [K13162]
- 107569168: poly(rC)-binding protein 2 [K13162]
- 107581618: solute carrier family 40 member 1-like [K14685]
- 107565018: solute carrier family 40 member 1 [K14685]
- 107596717: solute carrier family 40 member 1-like [K14685]
- slc40a1 (107602151): solute carrier family 40 member 1-like [K14685]
- 107572087: LOW QUALITY PROTEIN: ceruloplasmin-like [K13624; EC 1.16.3.1]
- cp (107588433): ceruloplasmin [K13624; EC 1.16.3.1]
- fth1a (107591297): ferritin, heavy subunit isoform X1 [K00522; EC 1.16.3.1]
- 107548335: ferritin, middle subunit-like isoform X1 [K00522; EC 1.16.3.1]
- 107548336: ferritin, middle subunit-like [K00522; EC 1.16.3.1]
- 107549591: ferritin, heavy subunit-like [K00522; EC 1.16.3.1]
- 107557243: ferritin, lower subunit-like [K00522; EC 1.16.3.1]
- 107572324: ferritin, heavy subunit-like [K00522; EC 1.16.3.1]
- 107550010: ferritin, heavy subunit-like [K00522; EC 1.16.3.1]
- 107583028: ferritin, middle subunit-like [K00522; EC 1.16.3.1]
- 107583029: ferritin, middle subunit-like isoform X1 [K00522; EC 1.16.3.1]
- 107583030: ferritin, middle subunit-like [K00522; EC 1.16.3.1]
- 107577390: ferritin, heavy subunit-like [K00522; EC 1.16.3.1]
- map1lc3b (107581828): microtubule-associated proteins 1A/1B light chain 3B [K10435]
- 107583142: microtubule-associated proteins 1A/1B light chain 3B-like [K10435]
- 107601515: microtubule-associated proteins 1A/1B light chain 3C-like [K10435]
- 107550867: microtubule-associated proteins 1A/1B light chain 3C-like [K10435]
- 107551126: microtubule-associated proteins 1A/1B light chain 3A-like [K10435]
- 107567627: microtubule-associated proteins 1A/1B light chain 3C-like [K10435]
- 107566570: microtubule-associated proteins 1A/1B light chain 3A [K10435]
- map1lc3c (107564767): microtubule-associated proteins 1A/1B light chain 3C isoform X1 [K10435]
- 107581687: autophagy protein 5-like [K08339]
- atg5 (107551724): autophagy protein 5 [K08339]
- atg7 (107564286): ubiquitin-like modifier-activating enzyme ATG7 [K08337]
- 107559775: nuclear receptor coactivator 4-like [K09289]
- ncoa4 (107565593): nuclear receptor coactivator 4 [K09289]
- 107568388: heme oxygenase-like [K00510; EC 1.14.14.18]
- hmox1a (107559231): heme oxygenase-like [K00510; EC 1.14.14.18]
- 107563361: heme oxygenase-like [K00510; EC 1.14.14.18]
- 107597739: voltage-dependent anion-selective channel protein 2-like [K15040]
- vdac2 (107582506): voltage-dependent anion-selective channel protein 2 isoform X1 [K15040]
- 107589530: voltage-dependent anion-selective channel protein 2-like [K15040]
- 107559564: voltage-dependent anion-selective channel protein 2-like [K15041]
- 107560056: voltage-dependent anion-selective channel protein 2-like [K15041]
- 107602241: voltage-dependent anion-selective channel protein 2-like [K15041]
- 107576937: NADPH oxidase 2 [K21421; EC 1.-.-.-]
- cybb (107569247): NADPH oxidase 2 [K21421; EC 1.-.-.-]

Compounds on the reference map, across all species:
CoA; Acetyl-CoA; L-Glutamate; Hydrogen peroxide; Heme; Glutathione; L-Cysteine; Glutathione disulfide; Isopentenyl diphosphate; Arachidonate; (S)-3-Hydroxy-3-methylglutaryl-CoA; (R)-Mevalonate; L-Cystine; gamma-L-Glutamyl-L-cysteine; Arachidonyl-CoA; alpha-Tocopherol; Ubiquinone-10; Fe2+; Fe3+; (7Z,10Z,13Z,16Z)-Docosatetraenoyl-CoA; Adrenic acid; Hydroxyl radical; Erastin; RSL3; 1-Octadecanoyl-2-(5Z,8Z,11Z,14Z-eicosatetraenoyl)-sn-glycero-3-phosphoethanolamine; 1-Octadecanoyl-2-(7Z,10Z,13Z,16Z-docosatetraenoyl)-sn-glycero-3-phosphoethanolamine; 1-Octadecanoyl-2-(15S-hydroxy-5Z,8Z,11Z,13E-eicosatetraenoyl)-sn-glycero-3-phosphoethanolamine; 1-Octadecanoyl-2-(15S-hydroperoxy-5Z,8Z,11Z,13E-eicosatetraenoyl)-sn-glycero-3-phosphoethanolamine; 1-Octadecanoyl-sn-glycero-3-phosphoethanolamine

Related pathways:
- Glutathione metabolism; Terpenoid backbone biosynthesis
